Mycolic acid biosynthesis - Tessaracoccus palaemonis
KEGG pathway tej00074
Organism: Tessaracoccus palaemonis (Prokaryotes > Bacteria > Actinomycetota > Tessaracoccus)
Projected from a reference pathway through KEGG orthologs, so not all of it need apply to this organism.
Only part of this genome's gene assignments is listed here.
Class: Metabolism > Lipid metabolism

Mycolic acids are alpha-alkyl, beta-hydroxy long-chain fatty acids, which are essential components of the cell walls of mycobacteria and related bacteria such as Nocardia and Rhodococcus. The structures of mycolic acids are composed of a meromycolic chain and an alpha-branch. Functional groups and carbon chain lengths vary depending on the genus, species and strain levels of bacteria. Corynebacteria also synthesize mycolic acids, called corynomycolic acids, which are shorter and less modified than mycobacterial mycolic acids. In mycobacteria, the biosynthetic pathway starts with de novo synthesis and elongation of fatty acids by FAS I and FAS II, respectively. FAS II products undergo further elongation, desaturation and modification to produce meromycolic acids, while carboxylation of very-long-chain acyl-CoA further elongated by FAS I yields carboxyacyl-CoA (alpha-branch). Mycolic beta-ketoester formed by condensation of the activated meromycolic chain and the carboxylated acyl chain, upon reduction, leads to the mature mycolate, TMM (trehalose monomycolate). Mycolyltransferase (Ag85) then catalyzes the transfer of a mycolate from TMM to the cell wall arabinogalactan and to other TMMs to form mAGP and TDM (trehalose dimycolate), respectively.

## Reactions
Acetyl-CoA => Malonyl-CoA. ATP + Acetyl-CoA + HCO3- <=> ADP + Orthophosphate + Malonyl-CoA (R00742, EC 6.4.1.2). Catalysed by acetyl-CoA/propionyl-CoA/long-chain acyl-CoA carboxylase, biotin carboxylase, biotin carboxyl carrier protein: KDB89_04140.
Malonyl-CoA + Acyl-carrier protein => Malonyl-[acyl-carrier protein]. Malonyl-CoA + Acyl-carrier protein <=> CoA + Malonyl-[acyl-carrier protein] (R01626, EC 2.3.1.39). Catalysed by [acyl-carrier-protein] S-malonyltransferase: KDB89_08140.
Long-chain trans-2-enoyl-[acyl-carrier protein] => Long-chain acyl-[acyl-carrier protein]. Long-chain acyl-[acyl-carrier protein] + NAD+ <=> Long-chain trans-2-enoyl-[acyl-carrier protein] + NADH + H+ (R13261, EC 1.3.1.118). Catalysed by meromycolic acid enoyl-[acyl-carrier protein] reductase: fabI (KDB89_09130).
Very-long-chain trans-2-enoyl-[acyl-carrier protein] => Very-long-chain acyl-[acyl-carrier protein]. Very-long-chain acyl-[acyl-carrier protein] + NAD+ <=> Very-long-chain trans-2-enoyl-[acyl-carrier protein] + NADH + H+ (R13265, EC 1.3.1.118). Catalysed by meromycolic acid enoyl-[acyl-carrier protein] reductase: fabI.
Ultra-long-chain mono-unsaturated trans-2-enoyl-[acyl-carrier protein] => Ultra-long-chain mono-unsaturated acyl-[acyl-carrier protein]. Ultra-long-chain mono-unsaturated acyl-[acyl-carrier protein] + NAD+ <=> Ultra-long-chain mono-unsaturated trans-2-enoyl-[acyl-carrier protein] + NADH + H+ (R13269, EC 1.3.1.118). Catalysed by meromycolic acid enoyl-[acyl-carrier protein] reductase: fabI.
Ultra-long-chain di-unsaturated trans-2-enoyl-[acyl-carrier protein] => Ultra-long-chain di-unsaturated acyl-[acyl-carrier protein]. Ultra-long-chain di-unsaturated acyl-[acyl-carrier protein] + NAD+ <=> Ultra-long-chain di-unsaturated trans-2-enoyl-[acyl-carrier protein] + NADH + H+ (R13273, EC 1.3.1.118). Catalysed by meromycolic acid enoyl-[acyl-carrier protein] reductase: fabI.
Very-long-chain acyl-CoA => Very-long-chain alpha-carboxyacyl-CoA. ATP + Very-long-chain acyl-CoA + HCO3- <=> ADP + Orthophosphate + Very-long-chain alpha-carboxyacyl-CoA (R13256, EC 6.4.1.-). Catalysed by acetyl-CoA/propionyl-CoA/long-chain acyl-CoA carboxylase, biotin carboxylase, biotin carboxyl carrier protein: KDB89_04140; propionyl-CoA/long-chain acyl-CoA carboxylase carboxyl transferase subunit: KDB89_04170.
Apo-[acyl-carrier protein] => Acyl-carrier protein. CoA + Apo-[acyl-carrier protein] <=> Adenosine 3',5'-bisphosphate + Acyl-carrier protein (R01625, EC 2.7.8.7). Catalysed by holo-[acyl-carrier protein] synthase: KDB89_03650.
